RNA biosynthesis > transcriptional regulation > transcription factor (NAC)
Oryza sativa ssp. indica, MapMan bin assignment (PLAZA 5.0)

Identifier: 15.5.17
Parent bin: RNA biosynthesis > transcriptional regulation

Genes assigned to this bin (108):
OsR498G0100015900.01 OsR498G0100017100.01 OsR498G0100311400.01 OsR498G0100594800.01 OsR498G0101043400.01 OsR498G0101734600.01 OsR498G0101751200.01 OsR498G0102194000.01 OsR498G0102207800.01 OsR498G0102385500.01 OsR498G0102467600.01 OsR498G0102483900.01 OsR498G0102617900.01 OsR498G0203032000.01 OsR498G0203217100.01 OsR498G0203341300.01 OsR498G0204107300.01 OsR498G0204175500.01 OsR498G0204230000.01 OsR498G0204341900.01 OsR498G0204409600.01 OsR498G0204765100.01 OsR498G0204987500.01 OsR498G0205026500.01 OsR498G0305097500.01
OsR498G0305133300.01 OsR498G0305180600.01 OsR498G0305472400.01 OsR498G0305863600.01 OsR498G0305867600.01 OsR498G0306472300.01 OsR498G0307142500.01 OsR498G0307266700.01 OsR498G0408612900.01 OsR498G0408644600.01 OsR498G0408701300.01 OsR498G0408765200.01 OsR498G0408893100.01 OsR498G0409291200.01 OsR498G0409539000.01 OsR498G0409546000.01 OsR498G0509917000.01 OsR498G0510594200.01 OsR498G0510844400.01 OsR498G0510856200.01 OsR498G0510866900.01 OsR498G0510880400.01 OsR498G0510936200.01 OsR498G0511181800.01 OsR498G0511343100.01
OsR498G0611468800.01 OsR498G0611573000.01 OsR498G0612065100.01 OsR498G0612521200.01 OsR498G0612675000.01 OsR498G0612765200.01 OsR498G0613166500.01 OsR498G0613332400.01 OsR498G0713483300.01 OsR498G0713805700.01 OsR498G0713975100.01 OsR498G0714218600.01 OsR498G0714592800.01 OsR498G0714974500.01 OsR498G0714978600.01 OsR498G0815032400.01 OsR498G0815064300.01 OsR498G0815073900.01 OsR498G0815233600.01 OsR498G0815382000.01 OsR498G0816149600.01 OsR498G0816161300.01 OsR498G0816447200.01 OsR498G0816531500.01 OsR498G0816617200.01
OsR498G0917006600.01 OsR498G0917436400.01 OsR498G0917738400.01 OsR498G0917746200.01 OsR498G0917779100.01 OsR498G0917926100.01 OsR498G0917926500.01 OsR498G1018531800.01 OsR498G1018569200.01 OsR498G1018711500.01 OsR498G1018711900.01 OsR498G1018712900.01 OsR498G1018903500.01 OsR498G1019087100.01 OsR498G1019234100.01 OsR498G1119352100.01 OsR498G1119352900.01 OsR498G1119353500.01 OsR498G1119407900.01 OsR498G1119437300.01 OsR498G1119531400.01 OsR498G1120212100.01 OsR498G1120212300.01 OsR498G1120212500.01 OsR498G1120213100.01
OsR498G1120736200.01 OsR498G1220858100.01 OsR498G1220859100.01 OsR498G1220902200.01 OsR498G1220969300.01 OsR498G1221589500.01 OsR498G1222085300.01 OsR498G1222155200.01
